# TAFA2
Organism: Sus scrofa

Receptors in cell-cell communication lists:
- ADGRL1: listed by ConnectomeDB2025; inferred from the human pair; PMID 37944639
- KIR2DL1: listed by ConnectomeDB2025; inferred from the human pair; PMID 36178190
- NRXN1: listed by ConnectomeDB2025; inferred from the human pair; PMID 32706374
- RNF167: listed by ConnectomeDB2025; inferred from the human pair; PMID 36178190